Organism: Acer truncatum
Source: MapMan bin assignment (PLAZA 5.0)

Genes assigned to this bin (1):
- Atru.chr6.1910

MapMan bin: Coenzyme metabolism > chlorophyll metabolism > chlorophyll biosynthesis > Mg-protoporphyrin IX O-methyltransferase (CHLM)
Identifier: 7.13.1.2
Parent bin: Coenzyme metabolism > chlorophyll metabolism > chlorophyll biosynthesis
